Pathway: Alcoholism - Leptonychotes weddellii (Weddell seal)
KEGG pathway lww05034
Organism: Leptonychotes weddellii (Weddell seal) (Eukaryotes > Animals > Mammals > Carnivora)
Derived from the reference map by orthology, which does not show that the pathway is active here.
Class: Human Diseases > Substance dependence

Alcoholism, also called dependence on alcohol (ethanol), is a chronic relapsing disorder that is progressive and has serious detrimental health outcomes. As one of the primary mediators of the rewarding effects of alcohol, dopaminergic ventral tegmental area (VTA) projections to the nucleus accumbens (NAc) have been identified. Acute exposure to alcohol stimulates dopamine release into the NAc, which activates D1 receptors, stimulating PKA signaling and subsequent CREB-mediated gene expression, whereas chronic alcohol exposure leads to an adaptive downregulation of this pathway, in particular of CREB function. The decreased CREB function in the NAc may promote the intake of drugs of abuse to achieve an increase in reward and thus may be involved in the regulation of positive affective states of addiction. PKA signaling also affects NMDA receptor activity and may play an important role in neuroadaptation in response to chronic alcohol exposure.

Interactions and regulation (reference wiring, genes placed by orthology):
* Ethanol inhibits GRIN1 group (GRIN1, GRIN2A, GRIN2B, GRIN2C, GRIN2D, GRIN3A, GRIN3B).
* HDAC1 group (HDAC1, HDAC2, HDAC3, HDAC4, HDAC5, HDAC6, HDAC7, HDAC8, HDAC9, HDAC10, HDAC11) binds the complex of 102726670 [H2A] group (102726670 [H2A], 102739497 [H2A], 102742495 [H2A], 102747282 [H2A], 102749658 [H2A], 102751118 [H2A]) + 102728431 [H2B] group (102728431 [H2B], 102745317 [H2B], 102745769 [H2B], 102747573 [H2B]).
* HAT1 binds the complex of H4C16/102730558 [H4]/102749059 [H4] + H3-3B group (H3-3B, H3-4, 102731039 [H3], 102746547 [H3]).
* Dopamine activates DRD2 and DRD1.
* DRD2 activates GNAI1 group (GNAI1, GNAI2, GNAI3, GNAO1, GNB1, GNB2, GNB3, GNB4, GNB5, GNG2, GNG3, GNG4, GNG5, GNG7, GNG8, GNG10, GNG11, GNG12, GNG14, GNG13, GNGT1, GNGT2, 102745475 [GNB1], 102735164 [GNG5], 102748197 [GNG5]).
* DRD1 activates 102742813 [GNAS]/102743109 [GNAS].
* Ethanol inhibits SLC29A1/SLC29A2.
* Adenosine activates ADORA2A/ADORA2B.
* ADORA2A/ADORA2B activates 102742813 [GNAS]/102743109 [GNAS].
* 3',5'-Cyclic AMP activates PRKACB/PRKACA.
* PRKACB/PRKACA activates CREB1 group (CREB1, ATF2, ATF4, CREB3L2, CREB3, CREB3L4, CREB3L3, CREB3L1, ATF6B) by phosphorylation.
* CREB1 group induces expression of CRH, NPY and BDNF.
* BDNF activates NTRK2.
* SOS2/SOS1 activates HRAS group (HRAS, KRAS, NRAS, 115936553 [HRAS]).
* HRAS group activates ARAF/BRAF/RAF1.
* ARAF/BRAF/RAF1 activates MAP2K1 by phosphorylation.
* MAP2K1 activates MAPK1/MAPK3 by phosphorylation.
* MAPK1/MAPK3 indirectly induces expression of PDYN.
* CALML5 group (CALML5, CALML4, CALM3, CALML6, CALM1, CALM2, 102726108 [CALM], 102736921 [CALM], 102736922 [CALM], 102738071 [CALM], 102738351 [CALM], 102750042 [CALM]) activates CAMKK1/CAMKK2 and HRAS group.
* MAPK1/MAPK3 indirectly activates CREB1 group.
* CREB1 group induces expression of FOSB.
* CAMKK1/CAMKK2 activates CAMK4.
* CAMK4 activates CREB1 group by phosphorylation.
* PKIA inhibits PRKACB/PRKACA.
* PRKACB/PRKACA activates PPP1R1B and GRIN1 group by phosphorylation.
* PPP1R1B inhibits PPP1CB/PPP1CA/PPP1CC.
* PPP1CB/PPP1CA/PPP1CC inhibits GRIN1 group by dephosphorylation.

Genes:
* MAOB (102745259): amine oxidase [flavin-containing] B [K00274; EC 1.4.3.4]
* 102745568: amine oxidase [flavin-containing] A [K00274; EC 1.4.3.4]
* TH (102748225): tyrosine 3-monooxygenase [K00501; EC 1.14.16.2]
* CAMKK1 (102745817): calcium/calmodulin-dependent protein kinase kinase 1 [K00908; EC 2.7.11.17]
* DDC (102742887): aromatic-L-amino-acid decarboxylase [K01593; EC 4.1.1.28, 4.1.1.105]
* 102726108: calmodulin-like [K02183]
* CALML5 (102726280): calmodulin-like protein 5 [K02183]
* CALML4 (102730620): LOW QUALITY PROTEIN: calmodulin-like protein 4 [K02183]
* CALM3 (102731712): calmodulin-3 [K02183]
* CALML6 (102732458): calmodulin-like protein 6 [K02183]
* CALM1 (102735924): calmodulin-1 [K02183]
* 102736921: calmodulin-like [K02183]
* 102736922: calmodulin-like [K02183]
* 102738071: calmodulin-like [K02183]
* 102738351: calmodulin-like [K02183]
* CALM2 (102738889): calmodulin-2 [K02183]
* 102750042: calmodulin-like protein 3 [K02183]
* HRAS (102735541): GTPase HRas [K02833]
* 115936553: GTPase HRas [K02833]
* SOS2 (102741455): son of sevenless homolog 2 [K03099]
* SOS1 (102745822): LOW QUALITY PROTEIN: son of sevenless homolog 1 [K03099]
* DRD1 (102733361): D(1A) dopamine receptor [K04144]
* DRD2 (102744630): D(2) dopamine receptor [K04145]
* ADORA2A (102739170): adenosine receptor A2a [K04266]
* ADORA2B (102744451): adenosine receptor A2b [K04267]
* PRKACB (102729236): cAMP-dependent protein kinase catalytic subunit beta isoform X1 [K04345; EC 2.7.11.11]
* PRKACA (102735449): cAMP-dependent protein kinase catalytic subunit alpha isoform X1 [K04345; EC 2.7.11.11]
* GNG12 (102736718): guanine nucleotide-binding protein G(I)/G(S)/G(O) subunit gamma-12 [K04347]
* GNG14 (102748147): putative guanine nucleotide-binding protein G(I)/G(S)/G(O) subunit gamma-14 [K04347]
* BDNF (102730927): brain-derived neurotrophic factor [K04355]
* NTRK2 (102741802): BDNF/NT-3 growth factors receptor [K04360; EC 2.7.10.1]
* GRB2 (102743972): growth factor receptor-bound protein 2 [K04364]
* BRAF (102748850): serine/threonine-protein kinase B-raf isoform X1 [K04365; EC 2.7.11.1]
* RAF1 (102726914): RAF proto-oncogene serine/threonine-protein kinase isoform X1 [K04366; EC 2.7.11.1]
* MAP2K1 (102750302): dual specificity mitogen-activated protein kinase kinase 1 [K04368; EC 2.7.12.2]
* MAPK1 (102727849): mitogen-activated protein kinase 1 [K04371; EC 2.7.11.24]
* MAPK3 (102730012): mitogen-activated protein kinase 3 [K04371; EC 2.7.11.24]
* ATF4 (102744591): cyclic AMP-dependent transcription factor ATF-4 [K04374]
* ATF2 (102746508): cyclic AMP-dependent transcription factor ATF-2 isoform X1 [K04450]
* GNAO1 (102737331): guanine nucleotide-binding protein G(o) subunit alpha [K04534]
* GNB1 (102733062): guanine nucleotide-binding protein G(I)/G(S)/G(T) subunit beta-1 [K04536]
* 102745475: guanine nucleotide-binding protein G(I)/G(S)/G(T) subunit beta-1 [K04536]
* GNB2 (102740677): guanine nucleotide-binding protein G(I)/G(S)/G(T) subunit beta-2 [K04537]
* GNB4 (102733448): guanine nucleotide-binding protein subunit beta-4 [K04538]
* GNB5 (102725604): guanine nucleotide-binding protein subunit beta-5 [K04539]
* GNG3 (102744808): guanine nucleotide-binding protein G(I)/G(S)/G(O) subunit gamma-3 [K04540]
* GNG4 (102747228): guanine nucleotide-binding protein G(I)/G(S)/G(O) subunit gamma-4 [K04541]
* GNG5 (102732481): guanine nucleotide-binding protein G(I)/G(S)/G(O) subunit gamma-5 [K04542]
* 102735164: guanine nucleotide-binding protein G(I)/G(S)/G(O) subunit gamma-5 [K04542]
* 102748197: guanine nucleotide-binding protein G(I)/G(S)/G(O) subunit gamma-5 [K04542]
* GNG7 (102749236): guanine nucleotide-binding protein G(I)/G(S)/G(O) subunit gamma-7 [K04543]
* GNG8 (102731100): guanine nucleotide-binding protein G(I)/G(S)/G(O) subunit gamma-8 [K04544]
* GNG10 (102729125): guanine nucleotide-binding protein G(I)/G(S)/G(O) subunit gamma-10 [K04545]
* GNG11 (102742669): guanine nucleotide-binding protein G(I)/G(S)/G(O) subunit gamma-11 [K04546]
* GNG13 (102739395): guanine nucleotide-binding protein G(I)/G(S)/G(O) subunit gamma-13 isoform X2 [K04547]
* GNGT1 (102743177): guanine nucleotide-binding protein G(T) subunit gamma-T1 [K04548]
* GNGT2 (102735798): guanine nucleotide-binding protein G(I)/G(S)/G(O) subunit gamma-T2 isoform X2 [K04549]
* GNAI1 (102726697): guanine nucleotide-binding protein G(i) subunit alpha-1 isoform X1 [K04630]
* GNAI2 (102749575): guanine nucleotide-binding protein G(i) subunit alpha-2 [K04630]
* GNAI3 (102750373): guanine nucleotide-binding protein G(i) subunit alpha [K04630]
* 102742813: guanine nucleotide-binding protein G(s) subunit alpha [K04632]
* 102743109: guanine nucleotide-binding protein G(s) subunit alpha [K04632]
* SLC6A3 (102748609): sodium-dependent dopamine transporter [K05036]
* GRIN1 (102729649): glutamate receptor ionotropic, NMDA 1 isoform X1 [K05208]
* GRIN2A (102749455): glutamate receptor ionotropic, NMDA 2A [K05209]
* GRIN2B (102736063): glutamate receptor ionotropic, NMDA 2B [K05210]
* GRIN2C (102745823): glutamate receptor ionotropic, NMDA 2C [K05211]
* GRIN2D (102748893): glutamate receptor ionotropic, NMDA 2D [K05212]
* GRIN3A (102732929): glutamate receptor ionotropic, NMDA 3A isoform X3 [K05213]
* GRIN3B (102735794): LOW QUALITY PROTEIN: glutamate receptor ionotropic, NMDA 3B [K05214]
* NPY (102729902): neuropeptide Y [K05232]
* CRH (102750297): corticotropin-releasing hormone [K05256]
* CAMK4 (102749725): calcium/calmodulin-dependent protein kinase type IV [K05869; EC 2.7.11.17]
* CREB1 (102748542): cyclic AMP-responsive element-binding protein 1 isoform X1 [K05870]
* HDAC1 (102729230): histone deacetylase 1 isoform X2 [K06067; EC 3.5.1.98]
* HDAC2 (102733999): histone deacetylase 2 isoform X1 [K06067; EC 3.5.1.98]
* PPP1CB (102728037): serine/threonine-protein phosphatase PP1-beta catalytic subunit [K06269; EC 3.1.3.16]
* PPP1CA (102739955): serine/threonine-protein phosphatase PP1-alpha catalytic subunit [K06269; EC 3.1.3.16]
* PPP1CC (102744224): serine/threonine-protein phosphatase PP1-gamma catalytic subunit [K06269; EC 3.1.3.16]
* SHC1 (102738885): SHC-transforming protein 1 [K06279]
* CAMKK2 (102738691): calcium/calmodulin-dependent protein kinase kinase 2 isoform X2 [K07359; EC 2.7.11.17]
* GNB3 (102732783): guanine nucleotide-binding protein G(I)/G(S)/G(T) subunit beta-3 isoform X1 [K07825]
* GNG2 (102725746): guanine nucleotide-binding protein G(I)/G(S)/G(O) subunit gamma-2 [K07826]
* KRAS (102727145): GTPase KRas [K07827]
* NRAS (102746431): GTPase NRas [K07828]
* SLC18A1 (102729274): chromaffin granule amine transporter isoform X1 [K08155]
* ARAF (102736249): serine/threonine-protein kinase A-Raf [K08845; EC 2.7.11.1]
* FOSB (102728940): protein FosB [K09029]
* CREB3L2 (102735888): cyclic AMP-responsive element-binding protein 3-like protein 2 [K09048]
* CREB3 (102743115): cyclic AMP-responsive element-binding protein 3 isoform X1 [K09048]
* CREB3L4 (102744352): cyclic AMP-responsive element-binding protein 3-like protein 4 isoform X1 [K09048]
* CREB3L3 (102746287): cyclic AMP-responsive element-binding protein 3-like protein 3 isoform X2 [K09048]
* CREB3L1 (102750583): cyclic AMP-responsive element-binding protein 3-like protein 1 [K09048]
* ATF6B (102746490): cyclic AMP-dependent transcription factor ATF-6 beta [K09049]
* 102726670: histone H2A type 1-H-like [K11251]
* 102739497: histone H2A type 1-C [K11251]
* 102742495: histone H2A type 1-B/E [K11251]
* 102747282: histone H2A type 1-C [K11251]
* 102749658: histone H2A type 1-E-like [K11251]
* 102751118: histone H2A type 1-C-like [K11251]
* 102728431: histone H2B type 1-N-like [K11252]
* 102745317: histone H2B type 2-E [K11252]
* 102745769: histone H2B type 1 isoform X1 [K11252]
* 102747573: histone H2B type 1-K [K11252]
* H3-3B (102730819): histone H3.3 [K11253]
* 102731039: histone H3.3-like [K11253]
* H3-4 (102731592): histone H3.1 isoform X1 [K11253]
* 102746547: histone H3 [K11253]
* 102730558: histone H4 [K11254]
* 102749059: histone H4 [K11254]
* H4C16 (102751108): histone H4 [K11254]
* HAT1 (102749843): histone acetyltransferase type B catalytic subunit [K11303; EC 2.3.1.48]
* HDAC3 (102725884): histone deacetylase 3 isoform X2 [K11404; EC 3.5.1.98]
* HDAC8 (102749170): histone deacetylase 8 isoform X2 [K11405; EC 3.5.1.98]
* HDAC4 (102733199): histone deacetylase 4 [K11406; EC 3.5.1.98]
* HDAC5 (102744330): histone deacetylase 5 isoform X3 [K11406; EC 3.5.1.98]
* HDAC6 (102744644): histone deacetylase 6 [K11407; EC 3.5.1.98]
* HDAC7 (102737893): histone deacetylase 7 [K11408; EC 3.5.1.98]
* HDAC9 (102742459): histone deacetylase 9 isoform X2 [K11409; EC 3.5.1.98]
* HDAC11 (102726752): histone deacetylase 11 [K11418; EC 3.5.1.98]
* SLC29A1 (102739942): solute carrier family 29 (equilibrative nucleoside transporter), member 1/2/3 [K15014]
* SLC29A2 (102742932): solute carrier family 29 (equilibrative nucleoside transporter), member 1/2/3 [K15014]
* PPP1R1B (102739774): protein phosphatase 1 regulatory subunit 1B [K15494]
* PDYN (102729686): proenkephalin B (prodynorphin) [K15840]
* PKIA (102731104): cAMP-dependent protein kinase inhibitor alpha [K15985]
* SHC2 (102727078): SHC-transforming protein 2 [K17447]
* SHC3 (102739229): SHC-transforming protein 3 [K17448]
* SHC4 (102732584): SHC-transforming protein 4 [K17449]
* HDAC10 (102725986): polyamine deacetylase HDAC10 isoform X1 [K18671; EC 3.5.1.98]
